ADAM23
Organism: Ovis aries

Receptors in cell-cell communication lists:
- ITGA4: listed by ConnectomeDB2025; inferred from the human pair; PMID 28913673
- ITGAV: listed by ConnectomeDB2025; inferred from the human pair; PMID 10749942, 19549921
- ITGB3: listed by ConnectomeDB2025; inferred from the human pair; PMID 10749942, 19549921